Organism: Pedobacter nyackensis. Proteins placed by automatic annotation (unreviewed entries).

Sub-pathway: L-glutamate 5-semialdehyde from L-glutamate
Step 2 of 2: glutamate-5-semialdehyde dehydrogenase (EC 1.2.1.41). Genes: proA (SAMN04488101_113140, A0A1W2ENI4)
  L-glutamate 5-semialdehyde + phosphate + NADP(+) = L-glutamyl 5-phosphate + NADPH + H(+) [RHEA:19541]

Sub-pathway: L-proline from L-glutamate 5-semialdehyde
Step 1 of 1: pyrroline-5-carboxylate reductase (EC 1.5.1.2). Genes: proC (SAMN04488101_102750, A0A1W2BS93)
  L-proline + NADP(+) = (S)-1-pyrroline-5-carboxylate + NADPH + 2 H(+) [RHEA:14109]
  L-proline + NAD(+) = (S)-1-pyrroline-5-carboxylate + NADH + 2 H(+) [RHEA:14105]

Not placed at a step:
Other members. Genes: SAMN04488101_11437 (A0A1W2ENZ9)

Pathway: L-proline biosynthesis (amino-acid biosynthesis) in Pedobacter nyackensis.
